# Penicillin and cephalosporin biosynthesis - Dyella terrae
KEGG pathway dta00311
Organism: Dyella terrae (Prokaryotes > Bacteria > other Gammaproteobacteria > Dyella)
Derived from the reference map by orthology, which does not show that the pathway is active here.
Class: Metabolism > Biosynthesis of other secondary metabolites

[Reactions]
- Penicillin => 6-Aminopenicillanate. Penicillin + H2O <=> Carboxylate + 6-Aminopenicillanate (R02170, EC 3.5.1.11). Catalysed by penicillin G amidase: DYST_04499.
- Penicillin => Penicilloic acid. Penicillin + H2O <=> Penicilloic acid (R06363, EC 3.5.2.6). Catalysed by beta-lactamase class A: DYST_01886.
